Methylamine degradation in Actinomadura kijaniata

Class: One-carbon metabolism. Proteins placed by automatic annotation (unreviewed entries).

Other members. Genes: HNR61_007692 (A0A7W3LXI7), HNR61_004489 (A0A7W3QNA3)
